L-histidine biosynthesis in Aminipila terrae

Class: Amino-acid biosynthesis. Proteins placed by automatic annotation (unreviewed entries).

Sub-pathway: L-histidine from 5-phospho-alpha-D-ribose 1-diphosphate
Step 1 of 9: ATP phosphoribosyltransferase (EC 2.4.2.17). Genes: hisG (Ami3637_12610, A0A6P1MGZ8)
  1-(5-phospho-beta-D-ribosyl)-ATP + diphosphate = 5-phospho-alpha-D-ribose 1-diphosphate + ATP [RHEA:18473]
Step 3 of 9: phosphoribosyl-AMP cyclohydrolase (EC 3.5.4.19); phosphoribosyl-ATP diphosphatase (EC 3.6.1.31). Genes: hisI (Ami3637_12575, A0A6P1MEJ7)
  1-(5-phospho-beta-D-ribosyl)-5'-AMP + H2O = 1-(5-phospho-beta-D-ribosyl)-5-[(5-phospho-beta-D-ribosylamino)methylideneamino]imidazole-4-carboxamide [RHEA:20049]
  1-(5-phospho-beta-D-ribosyl)-ATP + H2O = 1-(5-phospho-beta-D-ribosyl)-5'-AMP + diphosphate + H(+) [RHEA:22828]
Step 4 of 9: 1-(5-phosphoribosyl)-5-[(5-phosphoribosylamino)methylideneamino]imidazole-4-carboxamide isomerase (EC 5.3.1.16). Genes: hisA (Ami3637_12585, A0A6P1MHA2)
  1-(5-phospho-beta-D-ribosyl)-5-[(5-phospho-beta-D-ribosylamino)methylideneamino]imidazole-4-carboxamide = 5-[(5-phospho-1-deoxy-D-ribulos-1-ylimino)methylamino]-1-(5-phospho-beta-D-ribosyl)imidazole-4-carboxamide [RHEA:15469]
Step 5 of 9: imidazole glycerol-phosphate synthase (EC 4.3.2.10). Genes: hisF (Ami3637_12580, A0A6P1MEN9)
  5-[(5-phospho-1-deoxy-D-ribulos-1-ylimino)methylamino]-1-(5-phospho-beta-D-ribosyl)imidazole-4-carboxamide + L-glutamine = D-erythro-1-(imidazol-4-yl)glycerol 3-phosphate + 5-amino-1-(5-phospho-beta-D-ribosyl)imidazole-4-carboxamide + L-glutamate + H(+) [RHEA:24793]
Step 5 of 9: imidazole glycerol-phosphate synthase (EC 4.3.2.10); glutaminase (EC 3.5.1.2). Genes: hisH (Ami3637_12590, A0A6P1MGE0)
  5-[(5-phospho-1-deoxy-D-ribulos-1-ylimino)methylamino]-1-(5-phospho-beta-D-ribosyl)imidazole-4-carboxamide + L-glutamine = D-erythro-1-(imidazol-4-yl)glycerol 3-phosphate + 5-amino-1-(5-phospho-beta-D-ribosyl)imidazole-4-carboxamide + L-glutamate + H(+) [RHEA:24793]
  L-glutamine + H2O = L-glutamate + NH4(+) [RHEA:15889]
Step 6 of 9: imidazoleglycerol-phosphate dehydratase (EC 4.2.1.19). Genes: hisB (Ami3637_12595, A0A6P1MIU7)
  D-erythro-1-(imidazol-4-yl)glycerol 3-phosphate = 3-(imidazol-4-yl)-2-oxopropyl phosphate + H2O [RHEA:11040]
Step 7 of 9: histidinol-phosphate transaminase (EC 2.6.1.9). Genes: hisC (Ami3637_06685, A0A6P1MBW5), hisC (Ami3637_12600, A0A6P1MKD5)
  L-histidinol phosphate + 2-oxoglutarate = 3-(imidazol-4-yl)-2-oxopropyl phosphate + L-glutamate [RHEA:23744]
Step 8 of 9: histidinol-phosphatase (EC 3.1.3.15). Genes: Ami3637_15970 (A0A6P1MLY0)
  L-histidinol phosphate + H2O = L-histidinol + phosphate [RHEA:14465]
Step 9 of 9: histidinol dehydrogenase (EC 1.1.1.23). Genes: hisD (Ami3637_12605, A0A6P1MQ51)
  L-histidinol + 2 NAD(+) + H2O = L-histidine + 2 NADH + 3 H(+) [RHEA:20641]
